A KEGG organism pathway
Organism: Suncus etruscus (white-toothed pygmy shrew) (Eukaryotes > Animals > Mammals > Eulipotyphla)
The steps and any description are KEGG's general ones. This genome's genes are matched to them by orthology.

Interactions and regulation (reference wiring, genes placed by orthology):
- IFNG activates PSME1 group (PSME1, PSME2, PSME3, 126013476 [PSME3]).
- TNF activates PSME1 group.
- TAPBP binds 125995773 [MHC1] group (125995773 [MHC1], 125995779 [MHC1], 125995781 [MHC1], 125995790 [MHC1], 125995959 [MHC1], 125996242 [MHC1], 125996451 [MHC1], 125996455 [MHC1], 126016397 [MHC1]) and TAP1/TAP2.
- 125995773 [MHC1] group changes state to 125995773 [MHC1] group.
- 125995773 [MHC1] group activates KLRD1/126022051 [KLRC1]/126022053 [KLRC1].
- CD8A/CD8B binds 125995773 [MHC1] group.
- LGMN activates CD74.
- CD74 changes state to CD74.
- CTSB/CTSS/126006740 [CTSL] activates CD74.
- 125995697 [MHC2] group (125995697 [MHC2], 125995698 [MHC2], 125995700 [MHC2], 125995701 [MHC2], 125995706 [MHC2], 125995802 [MHC2], 125995804 [MHC2], 125995805 [MHC2], 125995808 [MHC2], 125995810 [MHC2], 125995811 [MHC2], 125995812 [MHC2], 125995813 [MHC2]) activates CD74.
- CD4 binds 125995697 [MHC2] group.
- CIITA activates RFX5/RFXANK/RFXAP, CREB1 and NFYA group (NFYA, NFYB, NFYC, 126021846 [NFYB]).
- 125995697 [MHC2] group changes state to 125995697 [MHC2] group.

Genes:
- CTSB (126005821): cathepsin B [K01363; EC 3.4.22.1]
- 126006740: procathepsin L-like [K01365; EC 3.4.22.15]
- CTSS (125997496): cathepsin S [K01368; EC 3.4.22.27]
- LGMN (126003570): legumain [K01369; EC 3.4.22.34]
- TNF (125996221): tumor necrosis factor [K03156]
- 125996185: heat shock 70 kDa protein 1-like [K03283]
- 125996186: heat shock 70 kDa protein 1 [K03283]
- 125996188: heat shock 70 kDa protein 1-like [K03283]
- 126013732: heat shock cognate 71 kDa protein-like [K03283]
- HSPA8 (126015401): heat shock cognate 71 kDa protein [K03283]
- 126017986: LOW QUALITY PROTEIN: heat shock cognate 71 kDa protein-like [K03283]
- 125996306: LOW QUALITY PROTEIN: heat shock protein HSP 90-beta-like [K04079]
- HSP90AB1 (125996555): heat shock protein HSP 90-beta [K04079]
- HSP90AA1 (126003543): heat shock protein HSP 90-alpha [K04079]
- IFNG (126022183): interferon gamma [K04687]
- TAP1 (125995809): antigen peptide transporter 1 [K05653; EC 7.4.2.14]
- TAP2 (125995680): antigen peptide transporter 2 [K05654; EC 7.4.2.14]
- CREB1 (126008959): cyclic AMP-responsive element-binding protein 1 [K05870]
- CD4 (126006959): T-cell surface glycoprotein CD4 [K06454]
- CD8A (126024177): T-cell surface glycoprotein CD8 alpha chain [K06458]
- CD8B (126024178): T-cell surface glycoprotein CD8 beta chain [K06459]
- CD74 (126006493): HLA class II histocompatibility antigen gamma chain [K06505]
- KLRD1 (126022055): natural killer cells antigen CD94 [K06516]
- 126022051: NKG2-A/NKG2-B type II integral membrane protein-like [K06541]
- 126022053: NKG2-A/NKG2-B type II integral membrane protein-like [K06541]
- PSME1 (126001183): proteasome activator subunit 1 (PA28 alpha) [K06696]
- PSME2 (126001184): proteasome activator subunit 2 (PA28 beta) [K06697]
- 126013476: proteasome activator complex subunit 3-like [K06698]
- PSME3 (126018939): proteasome activator complex subunit 3 isoform X1 [K06698]
- 125995773: H-2 class I histocompatibility antigen, Q10 alpha chain-like [K06751]
- 125995779: patr class I histocompatibility antigen, B-2 alpha chain-like [K06751]
- 125995781: class I histocompatibility antigen, Gogo-C*0203 alpha chain-like [K06751]
- 125995790: HLA class I histocompatibility antigen, alpha chain G-like [K06751]
- 125995959: H-2 class I histocompatibility antigen, Q10 alpha chain-like [K06751]
- 125996242: class I histocompatibility antigen, Gogo-B*0103 alpha chain-like [K06751]
- 125996451: patr class I histocompatibility antigen, A-2 alpha chain-like isoform X1 [K06751]
- 125996455: class I histocompatibility antigen, Gogo-B*0103 alpha chain-like [K06751]
- 126016397: popy Class I histocompatibility antigen, A-1 alpha chain-like [K06751]
- 125995697: DLA class II histocompatibility antigen, DR-1 beta chain-like isoform X1 [K06752]
- 125995698: mamu class II histocompatibility antigen, DR alpha chain [K06752]
- 125995700: DLA class II histocompatibility antigen, DR-1 beta chain-like [K06752]
- 125995701: DLA class II histocompatibility antigen, DR-1 beta chain-like [K06752]
- 125995706: HLA class II histocompatibility antigen, DR beta 3 chain-like [K06752]
- 125995802: DLA class II histocompatibility antigen, DR-1 beta chain-like [K06752]
- 125995804: DLA class II histocompatibility antigen, DR-1 beta chain-like [K06752]
- 125995805: LOW QUALITY PROTEIN: H-2 class II histocompatibility antigen, E-S beta chain-like [K06752]
- 125995808: LOW QUALITY PROTEIN: boLa class II histocompatibility antigen, DQB*0101 beta chain-like [K06752]
- 125995810: HLA class II histocompatibility antigen, DM beta chain [K06752]
- 125995811: HLA class II histocompatibility antigen, DM alpha chain [K06752]
- 125995812: HLA class II histocompatibility antigen, DP alpha 1 chain-like [K06752]
- 125995813: HLA class II histocompatibility antigen, DP beta 1 chain-like [K06752]
- CANX (126015645): calnexin isoform X1 [K08054]
- B2M (126020914): beta-2-microglobulin [K08055]
- PDIA3 (126020890): protein disulfide-isomerase A3 [K08056; EC 5.3.4.1]
- CALR (126030251): calreticulin [K08057]
- TAPBP (125995685): TAP binding protein (tapasin) [K08058]
- IFI30 (126029482): interferon, gamma-inducible protein 30 [K08059]
- CIITA (126001230): MHC class II transactivator [K08060; EC 2.7.11.1]
- RFX5 (125997476): regulatory factor X 5 [K08061]
- RFXANK (126030309): regulatory factor X-associated ankyrin-containing protein [K08062]
- RFXAP (126015935): regulatory factor X-associated protein [K08063]
- NFYA (125996453): nuclear transcription factor Y, alpha [K08064]
- 126021846: nuclear transcription Y subunit beta [K08065]
- NFYB (126022323): nuclear transcription Y subunit beta [K08065]
- NFYC (126011202): nuclear transcription factor Y, gamma [K08066]
- HSPA4 (126027722): heat shock 70 kDa protein 4 [K09489]
- HSPA5 (126009406): LOW QUALITY PROTEIN: endoplasmic reticulum chaperone BiP [K09490; EC 5.6.1.10]
- TAPBPL (126006567): tapasin-related protein [K28445]

Name of this pathway: Antigen processing and presentation - Suncus etruscus (white-toothed pygmy shrew)
KEGG pathway setr04612
Class: Organismal Systems > Immune system
